# Taurine and hypotaurine metabolism - Methanosarcina vacuolata
KEGG pathway mvc00430
Organism: Methanosarcina vacuolata (Prokaryotes > Archaea > Methanobacteriota > Methanosarcina)
Derived from the reference map by orthology, which does not show that the pathway is active here.
Class: Metabolism > Metabolism of other amino acids

Phosphate acetyltransferase-acetate kinase pathway, acetyl-CoA => acetate (module M00579, complete in this genome):
1. Acetyl-CoA <=> Acetyl phosphate. Acetyl-CoA + Orthophosphate <=> CoA + Acetyl phosphate (R00230, EC 2.3.1.8). Catalysed by phosphate acetyltransferase: MSVAZ_2626.
2. Acetyl phosphate <=> Acetate. ATP + Acetate <=> ADP + Acetyl phosphate (R00315, EC 2.7.2.1). Catalysed by acetate kinase: MSVAZ_2627.

Further reactions:
  L-Cysteate => Taurine. L-Cysteate <=> Taurine + CO2 (R01682, EC 4.1.1.15). Catalysed by glutamate decarboxylase: MSVAZ_2252.
  L-Alanine <=> Pyruvate. L-Alanine + NAD+ + H2O <=> Pyruvate + Ammonia + NADH + H+ (R00396, EC 1.4.1.1). Catalysed by alanine dehydrogenase: MSVAZ_0975.
  3-Sulfino-L-alanine => Hypotaurine. 3-Sulfino-L-alanine <=> Hypotaurine + CO2 (R02466, EC 4.1.1.15). Catalysed by glutamate decarboxylase: MSVAZ_2252.

Compounds on the reference map, across all species:
Pyruvate; Acetyl-CoA; L-Glutamate; 2-Oxoglutarate; Acetate; L-Alanine; Acetaldehyde; Sulfite; L-Cysteine; Acetyl phosphate; Taurine; L-Cysteate; Hypotaurine; Sulfoacetaldehyde; 3-Sulfino-L-alanine; Cysteamine; Taurocyamine; N-Phosphotaurocyamine; Taurocholate; 2-Hydroxyethanesulfonate; 5-L-Glutamyl-taurine; Aminoacetaldehyde; Sulfoacetate; Sulfoacetyl-CoA

Modules complete in this genome:
  Phosphate acetyltransferase-acetate kinase pathway, acetyl-CoA => acetate (M00579)

Related pathways:
  Cysteine and methionine metabolism; Glutathione metabolism; Pyruvate metabolism; Sulfur metabolism
